Ketone body catabolism

Organism: Gallus gallus
Source: Reactome R-GGA-77108; GO: ketone body catabolic process (GO:0046952)

Inferred computationally, by protein orthology, from the curated human pathway; names of forms and residue numbers follow that pathway's proteins.

PMID: 21479626

Parent pathway: Ketone body metabolism

Steps in order:

Step 1. D-beta hydroxybutyrate+NAD+ <=> acetoacetate+NADH+H+
NAD + bHBA → NADH + ACA + H+
Location: mitochondrial matrix
Catalyst: BDH1 tetramer, 3-hydroxybutyrate dehydrogenase activity (EC 1.1.1.30)
Where:
  bHBA = (R)-3-hydroxybutyric acid
  ACA = acetoacetic acid
  BDH1 tetramer = complex of 4 BDH1A
PMID: 1639787
Next: step 2

Step 2. acetoacetate + succinyl-CoA <=> acetoacetyl-CoA + succinate
SUCC-CoA + ACA → SUCCA + ACA-CoA
Location: mitochondrial matrix
Catalyst: OXCT dimers, succinyl-CoA:3-oxo-acid CoA-transferase activity (EC 2.8.3.5)
Where:
  SUCC-CoA = succinyl-CoA(5-)
  SUCCA = succinate(2-)
  ACA-CoA = acetoacetyl-CoA(4-)
  OXCT dimers = any of OXCT1 dimer, OXCT2 dimer
  OXCT1 dimer = complex of 2 OXCT1 (RCJMB04_12o19)(40-520)
  OXCT2 dimer = complex of 2 OXCT1 (RCJMB04_12o19)(40-517)
PMID: 8751852, 11756565
Next: step 3

Step 3. acetoacetyl-CoA + CoA <=> 2 acetyl-CoA
ACA-CoA + CoA → 2 Ac-CoA
Location: mitochondrial matrix
Catalyst: ACAT1 tetramer, acetyl-CoA C-acetyltransferase activity (EC 2.3.1.9)
Where:
  CoA = coenzyme A(4-)
  Ac-CoA = acetyl-CoA(4-)
  ACAT1 tetramer = complex of 4 ACAT1(35-427)
PMID: 3709573

Members (3): ACAT1, BDH1A, RCJMB04_12o19